MapMan bin: Photosynthesis > photophosphorylation > ATP synthase complex > assembly > assembly factor (CGL160)
Species: Sorghum bicolor
Database: MapMan bin assignment (PLAZA 5.0)
Identifier: 1.1.9.3.1
Parent bin: Photosynthesis > photophosphorylation > ATP synthase complex > assembly

Genes assigned to this bin (1):
- LOC110433906 (uncharacterized LOC110433906)
